# Teichoic acid biosynthesis - Flavobacterium enshiense
KEGG pathway feh00552
Organism: Flavobacterium enshiense (Prokaryotes > Bacteria > Bacteroidota > Flavobacterium)
Genes are placed on KEGG's reference pathway by orthology. The organism may not use every step.
Class: Metabolism > Glycan biosynthesis and metabolism

Teichoic acids (TAs) are a class of cell surface glycopolymers found in the cell wall of Gram-positive bacteria. They are anionic polymers consisting of glycerol phosphate (GroP) or ribitol phosphate (RboP) repeat units linked by phosphodiester bonds. There are two types of teichoic acids: wall teichoic acid (WTA), which is attached to peptidoglycan by a disaccharide linkage unit, and lipoteichoic acid (LTA), which is attached to the plasma membrane by the Glc-DAG anchor. The repat units of both WTA and LTA may further be modified by glycosyl residues and/or D-alanine esters, generating structural variations.

Reactions
* di-trans,poly-cis-Undecaprenyl diphosphate => di-trans,poly-cis-Undecaprenyl phosphate. di-trans,poly-cis-Undecaprenyl diphosphate + H2O <=> di-trans,poly-cis-Undecaprenyl phosphate + Orthophosphate (R05627, EC 3.6.1.27). Catalysed by undecaprenyl-diphosphatase: LZF87_04715; undecaprenyl-diphosphatase: LZF87_01075.
